Ligand: TGFB3
Organism: Bos taurus

Receptors in cell-cell communication lists:
ACVR1 (Activin receptor type-1): listed by ConnectomeDB2025; inferred from the human pair; PMID 29376829
ACVRL1: listed by ConnectomeDB2025; inferred from the human pair; PMID 10187774
ENG: listed by ConnectomeDB2025; inferred from the human pair; PMID 9872992
ITGA8: listed by ConnectomeDB2025; inferred from the human pair; PMID 12415008
ITGAV (Integrin alpha-V): listed by ConnectomeDB2025; inferred from the human pair; PMID 11821050, 25383667
ITGB1 (Integrin beta-1): listed by ConnectomeDB2025; inferred from the human pair; PMID 12415008
ITGB6 (Integrin beta-6): listed by ConnectomeDB2025; inferred from the human pair; PMID 11821050, 25383667
TGFBR1 (TGF-beta receptor type-1): listed by ConnectomeDB2025; inferred from the human pair; PMID 11850637
TGFBR2: listed by ConnectomeDB2025; inferred from the human pair; PMID 11850637, 12729750
TGFBR3: listed by ConnectomeDB2025; inferred from the human pair; PMID 19842711